MapMan bin: Vesicle trafficking > Golgi-ER retrograde trafficking > Coat protein I (COPI) coatomer machinery > coat protein complex > cargo adaptor F-subcomplex > subunit zeta
Species: Secale cereale
Database: MapMan bin assignment (PLAZA 5.0)
Identifier: 22.2.1.1.4.4
Parent bin: Vesicle trafficking > Golgi-ER retrograde trafficking > Coat protein I (COPI) coatomer machinery > coat protein complex > cargo adaptor F-subcomplex

Genes assigned to this bin (4):
GWHGASIY003738, GWHGASIY003744, GWHGASIY016578, GWHGASIY025712
